Pathway: Oxidative phosphorylation - Ornithinimicrobium sp. INDO-MA30-4
KEGG pathway ord00190
Organism: Ornithinimicrobium sp. INDO-MA30-4 (Prokaryotes > Bacteria > Actinomycetota > Ornithinimicrobium)
Genes are placed on KEGG's reference pathway by orthology. The organism may not use every step.
Only part of this genome's gene assignments is listed here.
Class: Metabolism > Energy metabolism

## Reactions
- Succinate + Quinone => Fumarate + Hydroquinone. Quinone + Succinate <=> Hydroquinone + Fumarate (R02164, EC 1.3.5.1). Catalysed by succinate dehydrogenase iron-sulfur subunit: L0A91_00010.
- Ubiquinone + NADH + H+ => Ubiquinol + NAD+. Ubiquinone + NADH + H+ + 4 H+ <=> Ubiquinol + NAD+ + 4 H+ (R11945, EC 7.1.1.2). Catalysed by NADH-quinone oxidoreductase subunit C: L0A91_08910; NADH-quinone oxidoreductase subunit E: nuoE (L0A91_08900); NADH-quinone oxidoreductase subunit H: nuoH (L0A91_08885); NADH-quinone oxidoreductase subunit J: L0A91_08750; NADH-quinone oxidoreductase subunit K: nuoK (L0A91_08745), nuoK (L0A91_08870); NADH-quinone oxidoreductase subunit N: nuoN (L0A91_08855).

## Other genes on the map
- atpB (L0A91_00510): F-type H+-transporting ATPase subunit a [K02108]
- atpA (L0A91_00530): F-type H+/Na+-transporting ATPase subunit alpha [K02111; EC 7.1.2.2, 7.2.2.1]
- L0A91_03775: COX15/CtaA family protein [K02259; EC 1.17.99.9]
- ctaD (L0A91_05980): cytochrome c oxidase subunit I [K02274; EC 7.1.1.9]
- coxB (L0A91_05985): cytochrome c oxidase subunit II [K02275; EC 7.1.1.9]

## Modules complete in this genome
- Cytochrome c oxidase, prokaryotes (M00155)
